Organism: Paraburkholderia largidicola. Proteins placed by automatic annotation (unreviewed entries).

Sub-pathway: (S)-allantoin from urate
Step 3 of 3: 2-oxo-4-hydroxy-4-carboxy-5-ureidoimidazoline decarboxylase (EC 4.1.1.97). Genes: PPGU16_13140 (A0A7I8BHY1)
  5-hydroxy-2-oxo-4-ureido-2,5-dihydro-1H-imidazole-5-carboxylate + H(+) = (S)-allantoin + CO2 [RHEA:26301]

Pathway: urate degradation (purine metabolism) in Paraburkholderia largidicola.
